Nicotinate and nicotinamide metabolism - Paracoccus fistulariae
KEGG pathway pfis00760
Organism: Paracoccus fistulariae (Prokaryotes > Bacteria > Alphaproteobacteria > Paracoccus)
Genes are placed on KEGG's reference pathway by orthology. The organism may not use every step.
Only part of this genome's gene assignments is listed here.
Class: Metabolism > Metabolism of cofactors and vitamins

[Reactions]
* Nicotinate D-ribonucleotide <=> Nicotinate. Nicotinate D-ribonucleotide + Diphosphate + ADP + Orthophosphate <=> Nicotinate + 5-Phospho-alpha-D-ribose 1-diphosphate + ATP + H2O + H+ (R01724, EC 6.3.4.21). Catalysed by nicotinate phosphoribosyltransferase: pncB (JHX87_13070).
* Nicotinate D-ribonucleotide => Nicotinate D-ribonucleoside. Nicotinate D-ribonucleotide + H2O <=> Nicotinate D-ribonucleoside + Orthophosphate (R03346, EC 3.1.3.5). Catalysed by 5'/3'-nucleotidase: surE (JHX87_05105).
* Deamino-NAD+ => Nicotinate D-ribonucleotide. Deamino-NAD+ + H2O <=> AMP + Nicotinate D-ribonucleotide (R03004, EC 3.6.1.22, 3.6.1.9). Catalysed by NAD+ diphosphatase: nudC (JHX87_15170); nucleoside triphosphate diphosphatase: mazG (JHX87_07350).
* Nicotinamide => Nicotinate. Nicotinamide + H2O <=> Nicotinate + Ammonia (R01268, EC 3.5.1.19). Catalysed by nicotinamidase/pyrazinamidase: pncA (JHX87_13075).
* NAD+ => Nicotinamide D-ribonucleotide. NAD+ + H2O <=> AMP + Nicotinamide D-ribonucleotide (R00103, EC 3.6.1.22, 3.6.1.9). Catalysed by NAD+ diphosphatase: nudC; nucleoside triphosphate diphosphatase: mazG.
* Nicotinamide D-ribonucleotide => Nicotinamide-beta-riboside. Nicotinamide D-ribonucleotide + H2O <=> Nicotinamide-beta-riboside + Orthophosphate (R02323, EC 3.1.3.5). Catalysed by 5'/3'-nucleotidase: surE.
